A KEGG organism pathway
Organism: Bacteroides difficilis (Prokaryotes > Bacteria > Bacteroidota > Bacteroides)
Projected from a reference pathway through KEGG orthologs, so not all of it need apply to this organism.
Only part of this genome's gene assignments is listed here.

Reaction sequence 1 (genes listed for only part of it)
1. IMP => N6-(1,2-Dicarboxyethyl)-AMP. Reaction R01135.
2. N6-(1,2-Dicarboxyethyl)-AMP => AMP. N6-(1,2-Dicarboxyethyl)-AMP <=> Fumarate + AMP (R01083, EC 4.3.2.2). Catalysed by adenylosuccinate lyase: purB (ACNOGP_07350).
3. AMP <=> ADP. Reaction R00127 or R00333.
4. ADP <=> ATP. ATP + NDP <=> ADP + Nucleoside triphosphate (R00331, EC 2.7.4.6). Catalysed by nucleoside-diphosphate kinase: ndk (ACNOGP_07695).

Reaction sequence 2 (genes listed for only part of it)
1. IMP => Xanthosine 5'-phosphate. Reaction R01130.
2. Xanthosine 5'-phosphate => GMP. ATP + Xanthosine 5'-phosphate + Ammonia <=> AMP + Diphosphate + GMP (R01230, EC 6.3.5.2). Catalysed by GMP synthase (glutamine-hydrolysing): guaA (ACNOGP_01180), guaA (ACNOGP_08965). Alternatively: ATP + Xanthosine 5'-phosphate + L-Glutamine + H2O <=> AMP + Diphosphate + GMP + L-Glutamate (R01231, EC 6.3.5.2). Catalysed by GMP synthase (glutamine-hydrolysing): guaA.
3. GMP <=> GDP. Reaction R00332.
4. GDP <=> GTP. ATP + GDP <=> ADP + GTP (R00330, EC 2.7.4.6). Catalysed by nucleoside-diphosphate kinase: ndk.

Further reactions
5'-Phosphoribosylglycinamide => 5'-Phosphoribosyl-N-formylglycinamide. 10-Formyltetrahydrofolate + 5'-Phosphoribosylglycinamide <=> Tetrahydrofolate + 5'-Phosphoribosyl-N-formylglycinamide (R04325, EC 2.1.2.2). Catalysed by phosphoribosylglycinamide formyltransferase 1: purN (ACNOGP_03230).
5'-Phosphoribosyl-N-formylglycinamide => 2-(Formamido)-N1-(5'-phosphoribosyl)acetamidine. ATP + 5'-Phosphoribosyl-N-formylglycinamide + L-Glutamine + H2O <=> ADP + Orthophosphate + 2-(Formamido)-N1-(5'-phosphoribosyl)acetamidine + L-Glutamate (R04463, EC 6.3.5.3). Catalysed by phosphoribosylformylglycinamidine synthase: purL (ACNOGP_20195).
1-(5'-Phosphoribosyl)-5-amino-4-(N-succinocarboxamide)-imidazole <=> 1-(5'-Phosphoribosyl)-5-amino-4-imidazolecarboxamide. 1-(5'-Phosphoribosyl)-5-amino-4-(N-succinocarboxamide)-imidazole <=> Fumarate + 1-(5'-Phosphoribosyl)-5-amino-4-imidazolecarboxamide (R04559, EC 4.3.2.2). Catalysed by adenylosuccinate lyase: purB.
1-(5'-Phosphoribosyl)-5-amino-4-imidazolecarboxamide => 1-(5'-Phosphoribosyl)-5-formamido-4-imidazolecarboxamide. 10-Formyltetrahydrofolate + 1-(5'-Phosphoribosyl)-5-amino-4-imidazolecarboxamide <=> Tetrahydrofolate + 1-(5'-Phosphoribosyl)-5-formamido-4-imidazolecarboxamide (R04560, EC 2.1.2.3). Catalysed by phosphoribosylaminoimidazolecarboxamide formyltransferase / IMP cyclohydrolase: ACNOGP_12930.
1-(5'-Phosphoribosyl)-5-formamido-4-imidazolecarboxamide <=> IMP. IMP + H2O <=> 1-(5'-Phosphoribosyl)-5-formamido-4-imidazolecarboxamide (R01127, EC 3.5.4.10). Catalysed by phosphoribosylaminoimidazolecarboxamide formyltransferase / IMP cyclohydrolase: ACNOGP_12930.
IMP => Inosine. IMP + H2O <=> Inosine + Orthophosphate (R01126, EC 3.1.3.5). Catalysed by 5'/3'-nucleotidase: surE (ACNOGP_08235).
AMP => Adenosine. AMP + H2O <=> Adenosine + Orthophosphate (R00183, EC 3.1.3.5). Catalysed by 5'/3'-nucleotidase: surE.
GMP => Guanosine. GMP + H2O <=> Guanosine + Orthophosphate (R01227, EC 3.1.3.5). Catalysed by 5'/3'-nucleotidase: surE.
Hypoxanthine => IMP. IMP + Diphosphate <=> Hypoxanthine + 5-Phospho-alpha-D-ribose 1-diphosphate (R01132, EC 2.4.2.8). Catalysed by hypoxanthine phosphoribosyltransferase: hpt (ACNOGP_09580).
dADP <=> dATP. ATP + dADP <=> ADP + dATP (R01137, EC 2.7.4.6). Catalysed by nucleoside-diphosphate kinase: ndk.
dAMP <=> Deoxyadenosine. dAMP + H2O <=> Deoxyadenosine + Orthophosphate (R02088, EC 3.1.3.5). Catalysed by 5'/3'-nucleotidase: surE.
Xanthine => Xanthosine 5'-phosphate. Xanthosine 5'-phosphate + Diphosphate <=> Xanthine + 5-Phospho-alpha-D-ribose 1-diphosphate (R02142, EC 2.4.2.22, 2.4.2.8). Catalysed by hypoxanthine phosphoribosyltransferase: hpt; xanthine phosphoribosyltransferase: xpt (ACNOGP_17245).
Xanthosine 5'-phosphate => Xanthosine. Xanthosine 5'-phosphate + H2O <=> Xanthosine + Orthophosphate (R02719, EC 3.1.3.5). Catalysed by 5'/3'-nucleotidase: surE.
Guanine => GMP. GMP + Diphosphate <=> Guanine + 5-Phospho-alpha-D-ribose 1-diphosphate (R01229, EC 2.4.2.22, 2.4.2.8). Catalysed by hypoxanthine phosphoribosyltransferase: hpt; xanthine phosphoribosyltransferase: xpt.
dGDP <=> dGTP. ATP + dGDP <=> ADP + dGTP (R01857, EC 2.7.4.6). Catalysed by nucleoside-diphosphate kinase: ndk.
dGMP <=> Deoxyguanosine. dGMP + H2O <=> Deoxyguanosine + Orthophosphate (R01968, EC 3.1.3.5). Catalysed by 5'/3'-nucleotidase: surE.
N6-Succino-2-amino-2'-deoxyadenylate => dZMP. N6-Succino-2-amino-2'-deoxyadenylate <=> dZMP + Fumarate (R12851, EC 4.3.2.2). Catalysed by adenylosuccinate lyase: purB.
dZDP => dZTP. dZDP + ATP <=> dZTP + ADP (R12853, EC 2.7.4.6). Catalysed by nucleoside-diphosphate kinase: ndk.
GTP => Guanosine 3'-diphosphate 5'-triphosphate. ATP + GTP <=> AMP + Guanosine 3'-diphosphate 5'-triphosphate (R00429, EC 2.7.6.5). Catalysed by GTP diphosphokinase / guanosine-3',5'-bis(diphosphate) 3'-diphosphatase: ACNOGP_14045.
Guanosine 3',5'-bis(diphosphate) <=> GDP. Guanosine 3',5'-bis(diphosphate) + H2O <=> GDP + Diphosphate (R00336, EC 3.1.7.2). Catalysed by GTP diphosphokinase / guanosine-3',5'-bis(diphosphate) 3'-diphosphatase: ACNOGP_14045.
IDP <=> ITP. ATP + IDP <=> ADP + ITP (R00722, EC 2.7.4.6). Catalysed by nucleoside-diphosphate kinase: ndk.
dIDP <=> dITP. ATP + dIDP <=> ADP + dITP (R03530, EC 2.7.4.6). Catalysed by nucleoside-diphosphate kinase: ndk.
3'-AMP => Adenosine. 3'-AMP + H2O <=> Adenosine + Orthophosphate (R01562, EC 3.1.3.6). Catalysed by 5'/3'-nucleotidase: surE.
Guanosine 3'-phosphate => Guanosine. Guanosine 3'-phosphate + H2O <=> Guanosine + Orthophosphate (R02148, EC 3.1.3.6). Catalysed by 5'/3'-nucleotidase: surE.
Sulfate => Adenylyl sulfate. ATP + Sulfate <=> Diphosphate + Adenylyl sulfate (R00529, EC 2.7.7.4). Catalysed by sulfate adenylyltransferase subunit 1: cysN (ACNOGP_17305); sulfate adenylyltransferase subunit 2: cysD (ACNOGP_17310).
Adenylyl sulfate => 3'-Phosphoadenylyl sulfate. ATP + Adenylyl sulfate <=> ADP + 3'-Phosphoadenylyl sulfate (R00509, EC 2.7.1.25). Catalysed by adenylylsulfate kinase: cysC (ACNOGP_17315).

Name of this pathway: Purine metabolism - Bacteroides difficilis
KEGG pathway bds00230
Class: Metabolism > Nucleotide metabolism

Modules complete in this genome
Adenine ribonucleotide biosynthesis, IMP => ADP,ATP (M00049)
